Organism: Chryseobacterium aquifrigidense. Proteins placed by automatic annotation (unreviewed entries).

Sub-pathway: protoheme from protoporphyrin-IX
Step 1 of 1: protoporphyrin ferrochelatase (EC 4.98.1.1); coproporphyrin ferrochelatase (EC 4.99.1.9). Genes: hemH (FB551_2796, A0A543ENA5)
  heme b + 2 H(+) = protoporphyrin IX + Fe(2+) [RHEA:22584]
  Fe-coproporphyrin III + 2 H(+) = coproporphyrin III + Fe(2+) [RHEA:49572]

Pathway: protoheme biosynthesis (porphyrin-containing compound metabolism) in Chryseobacterium aquifrigidense.
